# Protein modification > glycosylation > N-linked glycosylation > complex N-glycan maturation > class-I alpha-mannosidase I

Organism: Solanum lycopersicum
Source: MapMan bin assignment (PLAZA 5.0)

Genes assigned to this bin (2):
- LOC101262322 (mannosyl-oligosaccharide 1,2-alpha-mannosidase MNS1-like)
- LOC101264908 (mannosyl-oligosaccharide 1,2-alpha-mannosidase MNS1-like)

Identifier: 18.1.1.6.3
Parent bin: Protein modification > glycosylation > N-linked glycosylation > complex N-glycan maturation
